Organism: Maledivibacter halophilus. Proteins placed by automatic annotation (unreviewed entries).

Member: glucose-1-phosphate adenylyltransferase (EC 2.7.7.27). Genes: glgC (SAMN02194393_03257, A0A1T5LT21)
  alpha-D-glucose 1-phosphate + ATP + H(+) = ADP-alpha-D-glucose + diphosphate [RHEA:12120]
Member: starch synthase (EC 2.4.1.21). Genes: glgA (SAMN02194393_03255, A0A1T5LT75)
  [(1->4)-alpha-D-glucosyl](n) + ADP-alpha-D-glucose = [(1->4)-alpha-D-glucosyl](n+1) + ADP + H(+) [RHEA:18189]
Other members. Genes: glgB (SAMN02194393_03251, A0A1T5LU34)

Pathway: glycogen biosynthesis (glycan biosynthesis) in Maledivibacter halophilus.
